# Olfactory transduction - Phyllostomus discolor (pale spear-nosed bat)
KEGG pathway pdic04740
Organism: Phyllostomus discolor (pale spear-nosed bat) (Eukaryotes > Animals > Mammals > Chiroptera)
Derived from the reference map by orthology, which does not show that the pathway is active here.
Class: Organismal Systems > Sensory system

Within the compact cilia of the olfactory receptor neurons (ORNs) a cascade of enzymatic activity transduces the binding of an odorant molecule to a receptor into an electrical signal that can be transmitted to the brain. Odorant molecules bind to a receptor protein (R) coupled to an olfactory specific Gs-protein (G) and activate a type III adenylyl cyclase (AC), increasing intracellular cAMP levels. cAMP targets an olfactory-specific cyclic-nucleotide gated ion channel (CNG), allowing cations, particularly Na and Ca, to flow down their electrochemical gradients into the cell, depolarizing the ORN. Furthermore, the Ca entering the cell is able to activate a Ca-activated Cl channel, which would allow Cl to flow out of the cell, thus further increasing the depolarization. Elevated intracellular Ca causes adaptation by at least two different molecular steps: inhibition of the activity of adenylyl cyclase via CAMKII-dependent phosphorylation and down-regulation of the affinity of the CNG channel to cAMP.

Interactions and regulation (reference wiring, genes placed by orthology)
Key: -> activation, -| inhibition, => induced expression, =| repressed expression, --- binding, -+- dissociation, ..> indirect effect, -/- lost interaction, ... state change.
114490188 [OLFR]/114500439 [OLFR]/118498649 [OLFR] -> GNAL group (GNAL, GNB1, GNG7, GNG13)
GNAL group -> ADCY3
ADCY3 -> 3',5'-Cyclic AMP
3',5'-Cyclic AMP -> CNGA2/CNGA4/CNGB1
Calcium cation -> ANO2
Calcium cation -> NCALD (binding/association)
NCALD -> GUCY2D
GUCY2D -> 3',5'-Cyclic GMP
3',5'-Cyclic GMP -> PRKG1/PRKG2; CNGA3
GRK2/GRK3 -| 114490188 [OLFR]/114500439 [OLFR]/118498649 [OLFR] (phosphorylation)
3',5'-Cyclic AMP -> PRKACB/PRKACA
PRKACB/PRKACA -| 114490188 [OLFR]/114500439 [OLFR]/118498649 [OLFR] (phosphorylation)
ARRB1/ARRB2 -| 114490188 [OLFR]/114500439 [OLFR]/118498649 [OLFR] (phosphorylation)
RGS2 -| ADCY3
3',5'-Cyclic GMP -> PDE2A
Calcium cation -> CALM1 group (CALM1, CALML4, CALML6, CALM2, CALM3, 114492868 [CALM], 114493421 [CALM], 114497344 [CALM], 114501791 [CALM], 114511912 [CALM], 114513363 [CALM]) (binding/association)
CALM1 group -| CNGA2/CNGA4/CNGB1
CALM1 group -> CAMK2B group (CAMK2B, CAMK2G, CAMK2D, CAMK2A); PDE1A/PDE1C/PDE1B
CAMK2B group -| ADCY3 (phosphorylation)

Genes
GRK2 (114499827): beta-adrenergic receptor kinase 1 [K00910; EC 2.7.11.15]
GRK3 (114509548): beta-adrenergic receptor kinase 2 isoform X1 [K00910; EC 2.7.11.15]
CALM1 (114492575): calmodulin-1 isoform X2 [K02183]
114492868: calmodulin-like protein 3 [K02183]
CALML4 (114492882): calmodulin-like protein 4 isoform X5 [K02183]
114493421: calmodulin-like [K02183]
CALML6 (114496832): calmodulin-like protein 6 isoform X1 [K02183]
114497344: calmodulin-1-like [K02183]
CALM2 (114499227): calmodulin-2 [K02183]
114501791: calmodulin-alpha-like [K02183]
CALM3 (114511152): calmodulin-3 [K02183]
114511912: calmodulin-1-like [K02183]
114513363: calmodulin-1-like [K02183]
114490188: olfactory receptor 8H1-like [K04257]
114500439: olfactory receptor 52E8 [K04257]
118498649: olfactory receptor 1J1-like [K04257]
PRKACB (114496184): cAMP-dependent protein kinase catalytic subunit beta isoform X1 [K04345; EC 2.7.11.11]
PRKACA (114502442): cAMP-dependent protein kinase catalytic subunit alpha isoform X1 [K04345; EC 2.7.11.11]
ARRB1 (114499574): beta-arrestin-1 isoform X1 [K04439]
ARRB2 (114515025): beta-arrestin-2 isoform X3 [K04439]
CAMK2B (114490227): calcium/calmodulin-dependent protein kinase type II subunit beta isoform X1 [K04515; EC 2.7.11.17]
CAMK2G (114497712): calcium/calmodulin-dependent protein kinase type II subunit gamma isoform X1 [K04515; EC 2.7.11.17]
CAMK2D (114502936): calcium/calmodulin-dependent protein kinase type II subunit delta isoform X3 [K04515; EC 2.7.11.17]
CAMK2A (114509628): calcium/calmodulin-dependent protein kinase type II subunit alpha isoform X1 [K04515; EC 2.7.11.17]
GNB1 (114497196): guanine nucleotide-binding protein G(I)/G(S)/G(T) subunit beta-1 [K04536]
GNG7 (114504035): guanine nucleotide-binding protein G(I)/G(S)/G(O) subunit gamma-7 [K04543]
GNG13 (114498108): guanine nucleotide-binding protein G(I)/G(S)/G(O) subunit gamma-13 [K04547]
GNAL (114506842): guanine nucleotide-binding protein G(olf) subunit alpha isoform X1 [K04633]
CNGA2 (114505736): cyclic nucleotide gated channel alpha 2 [K04949]
CNGA3 (114499833): cyclic nucleotide gated channel alpha 3 [K04950]
CNGA4 (114500408): cyclic nucleotide gated channel alpha 4 [K04951]
CNGB1 (114488369): cyclic nucleotide gated channel beta 1 [K04952]
SLC8A3 (114493399): sodium/calcium exchanger 3 isoform X6 [K05849]
SLC8A1 (114498478): sodium/calcium exchanger 1 isoform X2 [K05849]
SLC8A2 (114511732): sodium/calcium exchanger 2 isoform X1 [K05849]
PRKG1 (114496021): cGMP-dependent protein kinase 1 isoform X1 [K07376; EC 2.7.11.12]
ADCY3 (114500049): adenylate cyclase type 3 isoform X1 [K08043; EC 4.6.1.1]
GUCY2D (114515200): retinal guanylyl cyclase 1 isoform X3 [K12321; EC 4.6.1.2]
SLC24A4 (114492793): solute carrier family 24 (sodium/potassium/calcium exchanger), member 4 [K13752]
PDE1A (114494449): calcium/calmodulin-dependent 3',5'-cyclic nucleotide phosphodiesterase 1A isoform X1 [K13755; EC 3.1.4.17]
PDE1C (114508177): calcium/calmodulin-dependent 3',5'-cyclic nucleotide phosphodiesterase 1C isoform X4 [K13755; EC 3.1.4.17]
PDE1B (114513032): calcium/calmodulin-dependent 3',5'-cyclic nucleotide phosphodiesterase 1B isoform X1 [K13755; EC 3.1.4.17]
RGS2 (114512318): regulator of G-protein signaling 2 [K18154]
PDE2A (114499442): cGMP-dependent 3',5'-cyclic phosphodiesterase isoform X1 [K18283; EC 3.1.4.17]
PRKG2 (114493410): cGMP-dependent protein kinase 2 isoform X1 [K19477; EC 2.7.11.12]
ANO2 (114513350): anoctamin-2 [K19497]
NCALD (114514751): neurocalcin delta [K19695]
